O-glycosylation of TSR domain-containing proteins

Organism: Rattus norvegicus
Source: Reactome R-RNO-5173214; GO: protein O-linked glycosylation via fucose (GO:0036066)

Inferred computationally, by protein orthology, from the curated human pathway; names of forms and residue numbers follow that pathway's proteins.

PMID: 17395588, 10842357, 11067851, 12096136, 16464858, 22722607, 17395589

Part of: O-linked glycosylation

Steps in order:

1. POFUT2 transfers fucose to TSR domain-containing proteins
GDP-Fuc + POFUT2 substrates -> H+ + O-fuc-proteins + GDP
Compartment: endoplasmic reticulum lumen
Enzyme or catalyst: POFUT2 [endoplasmic reticulum membrane], peptide-O-fucosyltransferase activity (EC 2.4.1.221)
Where:
  GDP-Fuc = GDP-beta-L-fucose(2-)
  POFUT2 substrates = any of Adamts7, ADAMTSL1, Adamtsl4, SPON1, Adamts5, THBS1, Adamts13, B0BNN4, ADAMTS10, Adamts12, Adamts15, Adamts17, Adamts19, ADAMTS20, Adamts6, Adamtsl2, Adamtsl3, ADAMTSL5, SBSPON, SEMA5B(1-1151), SPON2, SSPO, THSD1, THSD4, THSD7A, THSD7B, Adamts14, Adamts16, Adamts18, Adamts2, ADAMTS3, Adamts4, Adamts8, Adamts9, SEMA5A, THBS2, Adamts1
  O-fuc-proteins = any of O-fuc-ADAMTS13 (Adamts13), O-fuc-ADAMTSL1, Adamtsl4 {O-fucosyl-L-serine}, O-fuc-ADAMTS5 (Adamts5), O-fuc-ADAMTS7 (Adamts7), O-fuc-THBS1, O-fuc-SPON1 (Spon1), O-fuc-CFP homologue B0BNN4, O-fuc-ADAMTS10 (Adamts10), O-fuc-ADAMTS12 (Adamts12), O-fuc-ADAMTS15 (Adamts15), O-fuc-ADAMTS17 (Adamts17), O-fuc-ADAMTS19 (Adamts19), O-fuc-ADAMTS20 (Adamts20), O-fuc-ADAMTS6 (Adamts6), Adamtsl2 {O-fucosyl-L-serine}, Adamtsl3 {O-fucosyl-L-serine}, O-fuc-ADAMTSL5, O-fuc-SBSPON, O-fuc-SEMA5B(1-1151), O-fuc-SPON2 (Spon2), O-fuc-SSPO, O-fuc-THSD1, O-fuc-THSD4, O-fuc-THSD7A, O-fuc-THSD7B, O-fuc-ADAMTS1 (Adamts1), O-fuc-ADAMTS14 (Adamts14), O-fuc-ADAMTS16 (Adamts16), O-fuc-ADAMTS18 (Adamts18), O-fuc-ADAMTS2 (Adamts2), O-fuc-ADAMTS3 (Adamts3), O-fuc-ADAMTS4 (Adamts4), O-fuc-ADAMTS8 (Adamts8), O-fuc-ADAMTS9 (Adamts9), O-fuc-SEMA5A, O-fuc-THBS2
  O-fuc-ADAMTS13 (Adamts13): with O-fucosyl-L-serine
  O-fuc-ADAMTSL1: with O-fucosyl-L-serine
  O-fuc-ADAMTS5 (Adamts5): with O-fucosyl-L-serine
  O-fuc-ADAMTS7 (Adamts7): with O-fucosyl-L-serine
  O-fuc-THBS1: with O-fucosyl-L-serine
  O-fuc-SPON1 (Spon1): with O-fucosyl-L-serine
  O-fuc-CFP homologue B0BNN4: with O-fucosyl-L-serine
  O-fuc-ADAMTS10 (Adamts10): with O-fucosyl-L-serine
  O-fuc-ADAMTS12 (Adamts12): with O-fucosyl-L-serine
  O-fuc-ADAMTS15 (Adamts15): with O-fucosyl-L-serine
  O-fuc-ADAMTS17 (Adamts17): with O-fucosyl-L-serine
  O-fuc-ADAMTS19 (Adamts19): with O-fucosyl-L-serine
  O-fuc-ADAMTS20 (Adamts20): with O-fucosyl-L-serine
  O-fuc-ADAMTS6 (Adamts6): with O-fucosyl-L-serine
  O-fuc-ADAMTSL5: with O-fucosyl-L-serine
  O-fuc-SBSPON: with O-fucosyl-L-serine
  O-fuc-SEMA5B(1-1151): with O-fucosyl-L-serine
  O-fuc-SPON2 (Spon2): with O-fucosyl-L-serine
  O-fuc-SSPO: with O-fucosyl-L-serine
  O-fuc-THSD1: with O-fucosyl-L-serine
  O-fuc-THSD4: with O-fucosyl-L-serine
  O-fuc-THSD7A: with O-fucosyl-L-serine
  O-fuc-THSD7B: with O-fucosyl-L-serine
  O-fuc-ADAMTS1 (Adamts1): with O-fucosyl-L-serine
  O-fuc-ADAMTS14 (Adamts14): with O-fucosyl-L-serine
  O-fuc-ADAMTS16 (Adamts16): with O-fucosyl-L-serine
  O-fuc-ADAMTS18 (Adamts18): with O-fucosyl-L-serine
  O-fuc-ADAMTS2 (Adamts2): with O-fucosyl-L-serine
  O-fuc-ADAMTS3 (Adamts3): with O-fucosyl-L-serine
  O-fuc-ADAMTS4 (Adamts4): with O-fucosyl-L-serine
  O-fuc-ADAMTS8 (Adamts8): with O-fucosyl-L-serine
  O-fuc-ADAMTS9 (Adamts9): with O-fucosyl-L-serine
  O-fuc-SEMA5A: with O-fucosyl-L-serine
  O-fuc-THBS2: with O-fucosyl-L-serine
PMID: 11067851, 16464858, 22588082
Leads to: step 2

2. B3GALTL transfers glucose to O-fucosyl-proteins
O-fuc-proteins + UDP-Glc -> glc-fuc-proteins + UDP
Compartment: endoplasmic reticulum lumen
Enzyme or catalyst: B3glct [endoplasmic reticulum membrane], glycosyltransferase activity (EC 2.4)
Where:
  UDP-Glc = UDP-alpha-D-glucose(2-)
  glc-fuc-proteins = any of glc-fuc-ADAMTS13 (Adamts13), glc-fuc-ADAMTS7 (Adamts7), glc-fuc-ADAMTSL1, Adamtsl4 {O-fucosyl-L-serine}, glc-fuc-ADAMTS5 (Adamts5), glc-fuc-THBS1, glc-fuc-SPON1 (Spon1), glc-fuc-CFP homologue B0BNN4, glc-fuc-ADAMTS10 (Adamts10), glc-fuc-ADAMTS12 (Adamts12), glc-fuc-ADAMTS15 (Adamts15), glc-fuc-ADAMTS17 (Adamts17), glc-fuc-ADAMTS19 (Adamts19), glc-fuc-ADAMTS20 (Adamts20), glc-fuc-ADAMTS6 (Adamts6), Adamtsl2 {O-fucosyl-L-serine}, Adamtsl3 {O-fucosyl-L-serine}, glc-fuc-ADAMTSL5, Sbspon {O-fucosyl-L-serine}, glc-fuc-SEMA5B(27-1093), glc-fuc-SPON2 (Spon2), glc-fuc-SSPO, glc-fuc-THSD1, glc-fuc-THSD4, glc-fuc-THSD7A, glc-fuc-THSD7B, glc-fuc-ADAMTS1 (Adamts1), glc-fuc-ADAMTS14 (Adamts14), glc-fuc-ADAMTS16 (Adamts16), glc-fuc-ADAMTS18 (Adamts18), glc-fuc-ADAMTS2 (Adamts2), glc-fuc-ADAMTS3 (Adamts3), glc-fuc-ADAMTS4 (Adamts4), glc-fuc-ADAMTS8 (Adamts8), glc-fuc-ADAMTS9 (Adamts9), glc-fuc-SEMA5A, glc-fuc-THBS2
  glc-fuc-ADAMTS13 (Adamts13): with O-fucosyl-L-serine
  glc-fuc-ADAMTS7 (Adamts7): with O-fucosyl-L-serine
  glc-fuc-ADAMTSL1: with O-fucosyl-L-serine
  glc-fuc-ADAMTS5 (Adamts5): with O-fucosyl-L-serine
  glc-fuc-THBS1: with O-fucosyl-L-serine
  glc-fuc-SPON1 (Spon1): with O-fucosyl-L-serine
  glc-fuc-CFP homologue B0BNN4: with O-fucosyl-L-serine
  glc-fuc-ADAMTS10 (Adamts10): with O-fucosyl-L-serine
  glc-fuc-ADAMTS12 (Adamts12): with O-fucosyl-L-serine
  glc-fuc-ADAMTS15 (Adamts15): with O-fucosyl-L-serine
  glc-fuc-ADAMTS17 (Adamts17): with O-fucosyl-L-serine
  glc-fuc-ADAMTS19 (Adamts19): with O-fucosyl-L-serine
  glc-fuc-ADAMTS20 (Adamts20): with O-fucosyl-L-serine
  glc-fuc-ADAMTS6 (Adamts6): with O-fucosyl-L-serine
  glc-fuc-ADAMTSL5: with O-fucosyl-L-serine
  glc-fuc-SEMA5B(27-1093): with O-fucosyl-L-serine
  glc-fuc-SPON2 (Spon2): with O-fucosyl-L-serine
  glc-fuc-SSPO: with O-fucosyl-L-serine
  glc-fuc-THSD1: with O-fucosyl-L-serine
  glc-fuc-THSD4: with O-fucosyl-L-serine
  glc-fuc-THSD7A: with O-fucosyl-L-serine
  glc-fuc-THSD7B: with O-fucosyl-L-serine
  glc-fuc-ADAMTS1 (Adamts1): with O-fucosyl-L-serine
  glc-fuc-ADAMTS14 (Adamts14): with O-fucosyl-L-serine
  glc-fuc-ADAMTS16 (Adamts16): with O-fucosyl-L-serine
  glc-fuc-ADAMTS18 (Adamts18): with O-fucosyl-L-serine
  glc-fuc-ADAMTS2 (Adamts2): with O-fucosyl-L-serine
  glc-fuc-ADAMTS3 (Adamts3): with O-fucosyl-L-serine
  glc-fuc-ADAMTS4 (Adamts4): with O-fucosyl-L-serine
  glc-fuc-ADAMTS8 (Adamts8): with O-fucosyl-L-serine
  glc-fuc-ADAMTS9 (Adamts9): with O-fucosyl-L-serine
  glc-fuc-SEMA5A: with O-fucosyl-L-serine
  glc-fuc-THBS2: with O-fucosyl-L-serine
PMID: 23889335, 25544610, 19796186

Participating genes (39): Adamts1, Adamts10, Adamts12, Adamts13, Adamts14, Adamts15, Adamts16, Adamts17, Adamts18, Adamts19, Adamts2, Adamts20, Adamts3, Adamts4, Adamts5, Adamts6, Adamts7, Adamts8, Adamts9, Adamtsl1, Adamtsl2, Adamtsl3, Adamtsl4, Adamtsl5, B0BNN4, B3glct, Pofut2, Sbspon, Sema5a, Sema5b, Spon1, Spon2, Sspo, Thbs1, Thbs2, Thsd1, Thsd4, Thsd7a, Thsd7b